FMN biosynthesis in Lawsonia intracellularis PHE/MN1-00

Class: Cofactor biosynthesis. Proteins placed by automatic annotation (unreviewed entries).

Sub-pathway: FMN from riboflavin (ATP route)
Step 1 of 1: riboflavin kinase (EC 2.7.1.26); FAD synthase (EC 2.7.7.2). Genes: ribF (LI0709, Q1MQG4)
  riboflavin + ATP = FMN + ADP + H(+) [RHEA:14357]
  FMN + ATP + H(+) = FAD + diphosphate [RHEA:17237]
